# Lipoic acid metabolism - Limulus polyphemus (Atlantic horseshoe crab)
KEGG pathway lpol00785
Organism: Limulus polyphemus (Atlantic horseshoe crab) (Eukaryotes > Animals > other Arthropods > Chelicerates)
Genes are placed on KEGG's reference pathway by orthology. The organism may not use every step.
Class: Metabolism > Metabolism of cofactors and vitamins

Pyruvate oxidation, pyruvate => acetyl-CoA (module M00307, complete in this genome):
1) Pyruvate + Thiamin diphosphate => 2-(alpha-Hydroxyethyl)thiamine diphosphate. Pyruvate + Thiamin diphosphate <=> 2-(alpha-Hydroxyethyl)thiamine diphosphate + CO2 (R00014, EC 1.2.4.1). Catalysed by pyruvate dehydrogenase E1 component subunit alpha: 106468033; pyruvate dehydrogenase E1 component subunit beta: Pdhb (106460171).
2) 2-(alpha-Hydroxyethyl)thiamine diphosphate + Enzyme N6-(lipoyl)lysine <=> [Dihydrolipoyllysine-residue acetyltransferase] S-acetyldihydrolipoyllysine + Thiamin diphosphate (R03270, EC 1.2.4.1). Catalysed by pyruvate dehydrogenase E1 component subunit alpha: 106468033; pyruvate dehydrogenase E1 component subunit beta: Pdhb.
3) [Dihydrolipoyllysine-residue acetyltransferase] S-acetyldihydrolipoyllysine => Acetyl-CoA + Enzyme N6-(dihydrolipoyl)lysine. Acetyl-CoA + Enzyme N6-(dihydrolipoyl)lysine <=> CoA + [Dihydrolipoyllysine-residue acetyltransferase] S-acetyldihydrolipoyllysine (R02569, EC 2.3.1.12). Catalysed by pyruvate dehydrogenase E2 component (dihydrolipoyllysine-residue acetyltransferase): 106462647.
- Alternative to steps 1-3: Pyruvate => Acetyl-CoA. Pyruvate + CoA + NAD+ <=> Acetyl-CoA + CO2 + NADH + H+ (R00209, EC 1.2.1.104). Catalysed by pyruvate dehydrogenase E1 component subunit alpha: 106468033; pyruvate dehydrogenase E1 component subunit beta: Pdhb; dihydrolipoyl dehydrogenase: 106471485; pyruvate dehydrogenase E2 component (dihydrolipoyllysine-residue acetyltransferase): 106462647.
4) Enzyme N6-(dihydrolipoyl)lysine <=> Enzyme N6-(lipoyl)lysine. Enzyme N6-(dihydrolipoyl)lysine + NAD+ <=> Enzyme N6-(lipoyl)lysine + NADH + H+ (R07618, EC 1.8.1.4). Catalysed by dihydrolipoyl dehydrogenase: 106471485.

Glycine cleavage system (module M00621, complete in this genome):
1) Glycine + Lipoylprotein <=> [Protein]-S8-aminomethyldihydrolipoyllysine + CO2 (R03425, EC 1.4.4.2). Catalysed by glycine cleavage system P protein (glycine dehydrogenase): 106466722.
2) [Protein]-S8-aminomethyldihydrolipoyllysine + Tetrahydrofolate <=> Dihydrolipoylprotein + 5,10-Methylenetetrahydrofolate + Ammonia (R04125, EC 2.1.2.10). Catalysed by glycine cleavage system T protein (aminomethyltransferase): 106478601.
3) Dihydrolipoylprotein <=> Lipoylprotein. Dihydrolipoylprotein + NAD+ <=> Lipoylprotein + NADH + H+ (R03815, EC 1.8.1.4). Catalysed by dihydrolipoyl dehydrogenase: 106471485.
4) From the substrate of step 2: Glycine + Tetrahydrofolate => Ammonia + 5,10-Methylenetetrahydrofolate. Glycine + Tetrahydrofolate + NAD+ <=> 5,10-Methylenetetrahydrofolate + Ammonia + CO2 + NADH + H+ (R01221, EC 1.4.1.27). Catalysed by glycine cleavage system P protein (glycine dehydrogenase): 106466722; dihydrolipoyl dehydrogenase: 106471485; glycine cleavage system T protein (aminomethyltransferase): 106478601.

Lipoic acid biosynthesis, animals and bacteria, octanoyl-ACP => dihydrolipoyl-H => dihydrolipoyl-E2 (module M00883, complete in this genome):
1) Octanoyl-[acp] => [Glycine cleavage system H]-N6-octanoyl-L-lysine. Octanoyl-[acp] + Glycine cleavage system H <=> [Glycine cleavage system H]-N6-octanoyl-L-lysine + Acyl-carrier protein (R12428, EC 2.3.1.181). Catalysed by lipoyl(octanoyl) transferase 2: Lipt2 (106457014).
2) [Glycine cleavage system H]-N6-octanoyl-L-lysine => Dihydrolipoylprotein. [Glycine cleavage system H]-N6-octanoyl-L-lysine + [Fe-S] cluster scaffold protein carrying a [4Fe-4S]2+ cluster + 2 S-Adenosyl-L-methionine + 2 Reduced [2Fe-2S] ferredoxin + 8 H+ <=> Dihydrolipoylprotein + [Fe-S] cluster scaffold protein + 2 Hydrogen sulfide + 4 Fe2+ + 2 L-Methionine + 2 5'-Deoxyadenosine + 2 Oxidized [2Fe-2S] ferredoxin (R12424, EC 2.8.1.8). Catalysed by lipoyl synthase: 106470774, 106471645.
3) Dihydrolipoylprotein => Enzyme N6-(dihydrolipoyl)lysine. Dihydrolipoylprotein + Lipoyl-carrier protein E2 <=> Glycine cleavage system H + Enzyme N6-(dihydrolipoyl)lysine (R12432, EC 2.3.1.204). Catalysed by lipoyltransferase 1: Lipt1 (106457367).

Lipoic acid biosynthesis, plants and bacteria, octanoyl-ACP => dihydrolipoyl-E2/H (module M00881, partly present):
1) Octanoyl-[acp] => [Lipoyl-carrier protein E2]-N6-octanoyl-L-lysine. Octanoyl-[acp] + Lipoyl-carrier protein E2 <=> [Lipoyl-carrier protein E2]-N6-octanoyl-L-lysine + Acyl-carrier protein (R12427, EC 2.3.1.181). Catalysed by lipoyltransferase 1: Lipt1.
2) [Lipoyl-carrier protein E2]-N6-octanoyl-L-lysine => Enzyme N6-(dihydrolipoyl)lysine. [Lipoyl-carrier protein E2]-N6-octanoyl-L-lysine + [Fe-S] cluster scaffold protein carrying a [4Fe-4S]2+ cluster + 2 S-Adenosyl-L-methionine + 2 Reduced [2Fe-2S] ferredoxin + 8 H+ <=> Enzyme N6-(dihydrolipoyl)lysine + [Fe-S] cluster scaffold protein + 2 Hydrogen sulfide + 4 Fe2+ + 2 L-Methionine + 2 5'-Deoxyadenosine + 2 Oxidized [2Fe-2S] ferredoxin (R12423, EC 2.8.1.8). Catalysed by lipoyl synthase: 106470774, 106471645.
3) From the substrate of step 1: Octanoyl-[acp] => [Glycine cleavage system H]-N6-octanoyl-L-lysine. Reaction R12428 (Lipt2), as in step 1 of module M00883.
4) [Glycine cleavage system H]-N6-octanoyl-L-lysine => Dihydrolipoylprotein. Reaction R12424 (106470774, 106471645), as in step 2 of module M00883.

Further reactions:
- Links Enzyme N6-(dihydrolipoyl)lysine + 2-Methylpropanoyl-CoA and [Dihydrolipoyllysine-residue (2-methylpropanoyl)transferase] S-(2-methylpropanoyl)dihydrolipoyllysine. 2-Methylpropanoyl-CoA + Enzyme N6-(dihydrolipoyl)lysine <=> CoA + [Dihydrolipoyllysine-residue (2-methylpropanoyl)transferase] S-(2-methylpropanoyl)dihydrolipoyllysine (R02662, EC 2.3.1.168). Catalysed by 2-oxoisovalerate dehydrogenase E2 component (dihydrolipoyl transacylase): Dbct (106461136).
- Links Enzyme N6-(dihydrolipoyl)lysine + (S)-2-Methylbutanoyl-CoA and [Dihydrolipoyllysine-residue (2-methylpropanoyl)transferase] S-(2-methylbutanoyl)dihydrolipoyllysine. (S)-2-Methylbutanoyl-CoA + Enzyme N6-(dihydrolipoyl)lysine <=> CoA + [Dihydrolipoyllysine-residue (2-methylpropanoyl)transferase] S-(2-methylbutanoyl)dihydrolipoyllysine (R03174, EC 2.3.1.168). Catalysed by 2-oxoisovalerate dehydrogenase E2 component (dihydrolipoyl transacylase): Dbct.
- Links Enzyme N6-(dihydrolipoyl)lysine + 3-Methylbutanoyl-CoA and [Dihydrolipoyllysine-residue (2-methylpropanoyl)transferase] S-(3-methylbutanoyl)dihydrolipoyllysine. 3-Methylbutanoyl-CoA + Enzyme N6-(dihydrolipoyl)lysine <=> CoA + [Dihydrolipoyllysine-residue (2-methylpropanoyl)transferase] S-(3-methylbutanoyl)dihydrolipoyllysine (R04097, EC 2.3.1.168). Catalysed by 2-oxoisovalerate dehydrogenase E2 component (dihydrolipoyl transacylase): Dbct.
- 2-Oxoglutarate + Thiamin diphosphate => 3-Carboxy-1-hydroxypropyl-ThPP. 2-Oxoglutarate + Thiamin diphosphate <=> 3-Carboxy-1-hydroxypropyl-ThPP + CO2 (R00621, EC 1.2.4.2). Catalysed by 2-oxoglutarate dehydrogenase E1 component: 106465954.
- 3-Carboxy-1-hydroxypropyl-ThPP + Enzyme N6-(lipoyl)lysine <=> [Dihydrolipoyllysine-residue succinyltransferase] S-succinyldihydrolipoyllysine + Thiamin diphosphate (R03316, EC 1.2.4.2). Catalysed by 2-oxoglutarate dehydrogenase E1 component: 106465954.
- Links Thiamin diphosphate + 3-Methyl-2-oxobutanoic acid and 2-Methyl-1-hydroxypropyl-ThPP. 3-Methyl-2-oxobutanoic acid + Thiamin diphosphate <=> 2-Methyl-1-hydroxypropyl-ThPP + CO2 (R07599, EC 1.2.4.4). Catalysed by 2-oxoisovalerate dehydrogenase E1 component subunit alpha: BckdhA (106474580); 2-oxoisovalerate dehydrogenase E1 component subunit beta: BckdhB (106462946).
- Links 2-Methyl-1-hydroxypropyl-ThPP + Enzyme N6-(lipoyl)lysine and Thiamin diphosphate + [Dihydrolipoyllysine-residue (2-methylpropanoyl)transferase] S-(2-methylpropanoyl)dihydrolipoyllysine. 2-Methyl-1-hydroxypropyl-ThPP + Enzyme N6-(lipoyl)lysine <=> [Dihydrolipoyllysine-residue (2-methylpropanoyl)transferase] S-(2-methylpropanoyl)dihydrolipoyllysine + Thiamin diphosphate (R07600, EC 1.2.4.4). Catalysed by 2-oxoisovalerate dehydrogenase E1 component subunit alpha: BckdhA; 2-oxoisovalerate dehydrogenase E1 component subunit beta: BckdhB.
- Links Thiamin diphosphate + 4-Methyl-2-oxopentanoate and 3-Methyl-1-hydroxybutyl-ThPP. 4-Methyl-2-oxopentanoate + Thiamin diphosphate <=> 3-Methyl-1-hydroxybutyl-ThPP + CO2 (R07601, EC 1.2.4.4). Catalysed by 2-oxoisovalerate dehydrogenase E1 component subunit alpha: BckdhA; 2-oxoisovalerate dehydrogenase E1 component subunit beta: BckdhB.
- Links 3-Methyl-1-hydroxybutyl-ThPP + Enzyme N6-(lipoyl)lysine and Thiamin diphosphate + [Dihydrolipoyllysine-residue (2-methylpropanoyl)transferase] S-(3-methylbutanoyl)dihydrolipoyllysine. 3-Methyl-1-hydroxybutyl-ThPP + Enzyme N6-(lipoyl)lysine <=> [Dihydrolipoyllysine-residue (2-methylpropanoyl)transferase] S-(3-methylbutanoyl)dihydrolipoyllysine + Thiamin diphosphate (R07602, EC 1.2.4.4). Catalysed by 2-oxoisovalerate dehydrogenase E1 component subunit alpha: BckdhA; 2-oxoisovalerate dehydrogenase E1 component subunit beta: BckdhB.
- Links Thiamin diphosphate + (S)-3-Methyl-2-oxopentanoic acid and 2-Methyl-1-hydroxybutyl-ThPP. (S)-3-Methyl-2-oxopentanoic acid + Thiamin diphosphate <=> 2-Methyl-1-hydroxybutyl-ThPP + CO2 (R07603, EC 1.2.4.4). Catalysed by 2-oxoisovalerate dehydrogenase E1 component subunit alpha: BckdhA; 2-oxoisovalerate dehydrogenase E1 component subunit beta: BckdhB.
- Links 2-Methyl-1-hydroxybutyl-ThPP + Enzyme N6-(lipoyl)lysine and Thiamin diphosphate + [Dihydrolipoyllysine-residue (2-methylpropanoyl)transferase] S-(2-methylbutanoyl)dihydrolipoyllysine. 2-Methyl-1-hydroxybutyl-ThPP + Enzyme N6-(lipoyl)lysine <=> [Dihydrolipoyllysine-residue (2-methylpropanoyl)transferase] S-(2-methylbutanoyl)dihydrolipoyllysine + Thiamin diphosphate (R07604, EC 1.2.4.4). Catalysed by 2-oxoisovalerate dehydrogenase E1 component subunit alpha: BckdhA; 2-oxoisovalerate dehydrogenase E1 component subunit beta: BckdhB.
- Thiamin diphosphate + 2-Oxoadipate => 4-Carboxy-1-hydroxybutyryl-ThPP. 2-Oxoadipate + Thiamin diphosphate <=> 4-Carboxy-1-hydroxybutyryl-ThPP + CO2 (R13166, EC 1.2.4.-). Catalysed by 2-oxoadipate dehydrogenase E1 component: 106463321.
- 4-Carboxy-1-hydroxybutyryl-ThPP + Enzyme N6-(lipoyl)lysine <=> [Dihydrolipoyllysine-residue succinyltransferase] S-glutaryldihydrolipoyllysine + Thiamin diphosphate (R13167, EC 1.2.4.-). Catalysed by 2-oxoadipate dehydrogenase E1 component: 106463321.
- Lipoyl-AMP => Enzyme N6-(lipoyl)lysine. Lipoyl-AMP + Lipoyl-carrier protein E2 <=> Enzyme N6-(lipoyl)lysine + AMP (R12450). Catalysed by lipoyltransferase 1: Lipt1.

Modules complete in this genome:
- Glycine cleavage system (M00621)
- Pyruvate oxidation, pyruvate => acetyl-CoA (M00307)
- Lipoic acid biosynthesis, eukaryotes, octanoyl-ACP => dihydrolipoyl-H (M00882)
- Lipoic acid biosynthesis, animals and bacteria, octanoyl-ACP => dihydrolipoyl-H => dihydrolipoyl-E2 (M00883)
